Creation of C4 and C2 activators

Organism: Rattus norvegicus
Source: Reactome R-RNO-166786

Inferred computationally, by protein orthology, from the curated human pathway; names of forms and residue numbers follow that pathway's proteins.

Evidence (PubMed): 6906228, 70787, 10679061, 15199963, 11044372, 12396008

Part of: Initial triggering of complement
Contains the pathways:
- Classical antibody-mediated complement activation
- Lectin pathway of complement activation

Participating genes (sub-pathways included) (117): A0A0G2JY98, A0A0G2JZS9, A0A0G2K980, A0A0G2K9Z5, A0A8I5Y4D3, A0A8I5Y662, A0A8I5Y735, A0A8I5Y7P7, A0A8I5Y817, A0A8I5Y846, A0A8I5Y9R1, A0A8I5Y9S1, A0A8I5YB87, A0A8I5ZMM5, A0A8I5ZN60, A0A8I5ZNF0, A0A8I5ZQ09, A0A8I5ZTK7, A0A8I5ZWR1, A0A8I6A2E5, A0A8I6A583, A0A8I6A6C3, A0A8I6A6W7, A0A8I6A8M8, A0A8I6A938, A0A8I6A9W1, A0A8I6AA60, A0A8I6AAX0, A0A8I6ACJ3, A0A8I6AD89, A0A8I6ADW6, A0A8I6AEB7, A0A8I6AEV5, A0A8I6AFL1, A0A8I6AH36, A0A8I6AHX0, A0A8I6AHX6, A0A8I6AI27, A0A8I6AI41, A0A8I6AIU4, A0A8I6AJ98, A0A8I6AJF8, A0A8I6AJQ0, A0A8I6AKH5, A0A8I6AKK2, A0A8I6ALW9, A0A8I6AM09, A0A8I6ANN1, A0A8I6ANR9, A0A8I6AP25, A0A8I6AUX9, A0A8I6B265, A0A8I6G2R9, A0A8I6G5H1, A0A8I6G8Z3, A0A8I6GB19, A0A8I6GB78, A0A8I6GB90, A0A8I6GC23, A0A8I6GE36, A0A8I6GHG7, A0A8I6GIW0, AABR07065781.1, AABR07065812.2, AABR07065813.1, C1qa, C1qb, C1qc, C1r, C1s, Colec10, Crp, D3ZC54, D3ZCD6, D3ZE08, D3ZMY4, D3ZPL2, D3ZWD9, ENSRNOG00000062685, ENSRNOG00000062820, ENSRNOG00000063341, ENSRNOG00000064041, ENSRNOG00000064085, ENSRNOG00000065690, ENSRNOG00000066926, ENSRNOG00000067643, ENSRNOG00000067679, ENSRNOG00000068499, ENSRNOG00000069940, ENSRNOG00000070159, ENSRNOG00000070192, ENSRNOG00000070415, ENSRNOG00000070810, F1LYF1, F1LYM5, F1LYU3, Fcna, Fcnb, Ighl12, Ighl4, Ighv-ps3, Igkvl13, Iglc1, Igll1, LOC108349283, LOC120093169, M0R692, M0R7Q2, M0RBD5, M0RCL7, M0RDZ5, M0RE02, Masp1, Masp2, Mbl2, P20759, P20762